Oxidative phosphorylation in Thiopseudomonas denitrificans

Class: Energy metabolism. Proteins placed by automatic annotation (unreviewed entries).

Member: cytochrome-c oxidase (EC 7.1.1.9). Genes: DFQ45_1234 (A0A4R6TQU9), DFQ45_1023 (A0A4R6U4E1), DFQ45_10515 (A0A4R6U507)
  4 Fe(II)-[cytochrome c] + O2 + 8 H(+)(in) = 4 Fe(III)-[cytochrome c] + 2 H2O + 4 H(+)(out) [RHEA:11436]
